Carbohydrates and related molecules in Lactobacillus mellis Hon2
Subsystem of EMBL GEMs Lactobacillus mellis Hon2, a genome-scale metabolic model of Lactobacillus mellis Hon2. It holds 10 reactions and 11 genes.
The model file names no subsystems; reactions are grouped by the subsystem or pathway that their identifiers have in BiGG, VMH, KEGG or MetaCyc, so a group may be only a fragment of its pathway.

1. Arabinose reductase, EC 1.1.1.2, 1.1.1.21
   L-Arabinose + H+ + NADPH <-> NADP+ + L Arabinitol  (cytosol)
   Genes: WP_045923166.1

2. Beta glucosidase  cellobiose, EC 3.2.1.21, 3.2.1.74
   H2O + Cellobiose -> 2 D-Glucose  (extracellular space)
   Genes: WP_045923349.1

3. Beta glucosidase  methyl alpha D glucoside, EC 3.2.1.21
   H2O + Alpha Methyl D glucoside -> D-Glucose + Methanol  (extracellular space)
   Genes: WP_045923349.1

4. Beta glucosidase, EC 3.2.1.21
   H2O + Beta Methylglucoside -> D-Glucose + Methanol  (extracellular space)
   Genes: WP_045923349.1

5. Glyoxalate carboligase, EC 4.1.1.47
   2 Glyoxylate + H+ -> CO2 + 2 Hydroxy 3 oxopropanoate  (cytosol)
   Genes: WP_045922098.1

6. 2 hydroxy 3 oxopropionate reductase  NAD, EC 1.1.1, 1.1.1.60
   (R)-Glycerate + NAD+ <-> H+ + NADH + 2 Hydroxy 3 oxopropanoate  (cytosol)
   Genes: WP_045923381.1

7. Inositol catabolic reactions  lumped
   ATP + 2-Inosose -> ADP + Dihydroxyacetone phosphate + 2 H+ + Malonate semialdehyde  (cytosol)
   Genes: WP_045922638.1 and WP_045922640.1 and WP_045922646.1 and WP_045922647.1 and WP_045922652.1

8. Alpha N arabinofuranosidase
   3 H2O + Alpha L Arabinan -> 3 L-Arabinose  (extracellular space)
   Genes: WP_045922681.1

9. Methyl cis aconitase
   2-Methylcitrate <-> Methylisocitrate  (cytosol)

10. Salicin 6 phosphate glucohydrolase, EC 3.2.1.86
   H2O + Salicin 6-phosphate -> D-Glucose 6-phosphate + 2 Hydroxymethyl phenol  (cytosol)
   Genes: WP_045922127.1